# RNA processing > RNA modification > acetylation

Organism: Oryza sativa Kitaake
Source: MapMan bin assignment (PLAZA 5.0)

RNA processing > RNA modification > acetylation > tRNA/rRNA cytidine acetyltransferase (1):
- OsKitaake12g051400

RNA processing > RNA modification > acetylation > adaptor protein (2):
OsKitaake11g162400, OsKitaake11g170600

Identifier: 16.5.9
Parent bin: RNA processing > RNA modification
Child terms with annotated genes: RNA processing > RNA modification > acetylation > tRNA/rRNA cytidine acetyltransferase (1); RNA processing > RNA modification > acetylation > adaptor protein (2)
